EMBL GEMs Crocinitomix catalasitica ATCC 23190: Glycine and Serine Metabolism
Organism: Crocinitomix catalasitica ATCC 23190
10 reactions and 9 genes.
The model file names no subsystems; reactions are grouped by the subsystem or pathway that their identifiers have in BiGG, VMH, KEGG or MetaCyc, so a group may be only a fragment of its pathway.

- NADP+ + D-Serine ⇌ 2-Aminomalonate semialdehyde + H+ + NADPH in the cytosol. D-serine dehydrogenase, encoded by WP_027421299.1.
- NADP+ + L-Serine ⇌ 2-Aminomalonate semialdehyde + H+ + NADPH in the cytosol. L-serine dehydrogenase (EC 1.1.1.276), encoded by WP_027420512.1 or WP_027421299.1.
- ATP + (R)-Glycerate → D-Glycerate 2-phosphate + ADP + H+ in the cytosol. Glycerate kinase (EC 2.7.1.31), no gene assigned.
- 3-Phospho-D-glycerate + NAD+ → 3-Phosphohydroxypyruvate + H+ + NADH in the cytosol. Phosphoglycerate dehydrogenase (EC 1.1.1.95), encoded by WP_027419898.1 or WP_027421048.1.
- 3-Phosphohydroxypyruvate + L-Glutamate → 2-Oxoglutarate + O-Phospho-L-serine in the cytosol. Phosphoserine transaminase (EC 2.6.1.52), encoded by WP_035843336.1.
- H2O + O-Phospho-L-serine → Phosphate + L-Serine in the cytosol. Phosphoserine phosphatase (L-serine) (EC 3.1.3.3), no gene assigned.
- L-Serine + 5,6,7,8-Tetrahydrofolate ⇌ Glycine + H2O + 5,10-Methylenetetrahydrofolate in the cytosol. Glycine hydroxymethyltransferase, reversible (EC 2.1.2.1), encoded by WP_027420655.1.
- Acetyl-CoA + Glycine ⇌ L-2-Amino-3-oxobutanoate + CoA in the cytosol. Glycine C-acetyltransferase (EC 2.3.1.37), encoded by WP_027420260.1 or WP_035843393.1.
- L-Serine → Ammonium + Pyruvate in the cytosol. L-serine deaminase (EC 4.3.1.19), encoded by WP_027420692.1.
- D-Serine → Ammonium + Pyruvate in the cytosol. D-serine deaminase (EC 4.3.1.18), encoded by WP_027420692.1.